# RNA biosynthesis > RNA polymerase II-dependent transcription > transcription initiation > TFIIh basal transcription factor complex > CAK kinase module > scaffolding component TFB3

Organism: Durio zibethinus
Source: MapMan bin assignment (PLAZA 5.0)

Genes assigned to this bin (1):
- Duzib147G0575

Identifier: 15.3.3.5.2.3
Parent bin: RNA biosynthesis > RNA polymerase II-dependent transcription > transcription initiation > TFIIh basal transcription factor complex > CAK kinase module
